A KEGG organism pathway
Organism: Agarivorans sediminis (Prokaryotes > Bacteria > other Gammaproteobacteria > Agarivorans)
Derived from the reference map by orthology, which does not show that the pathway is active here.

## Genes
* M0C34_18960: undecaprenyl-phosphate glucose phosphotransferase [K03606; EC 2.7.8.31]
* M0C34_18895: glycosyltransferase WbuB [K03208]
* M0C34_18910: hypothetical protein [K03818; EC 2.3.1.-]
* M0C34_07215: undecaprenyl-phosphate alpha-N-acetylglucosaminyl 1-phosphate transferase [K02851; EC 2.7.8.33, 2.7.8.35]
* cysE (M0C34_00890): serine O-acetyltransferase [K00640; EC 2.3.1.30]
* M0C34_02695: serine acetyltransferase [K00640; EC 2.3.1.30]
* M0C34_13790: hypothetical protein [K00640; EC 2.3.1.30]

This pathway is Exopolysaccharide biosynthesis - Agarivorans sediminis.
KEGG pathway agz00543
Class: Metabolism > Glycan biosynthesis and metabolism

Extracellular polysaccharides or exopolysaccharides (EPS) are diverse macromolecules synthesized by microorganisms and secreted into the surrounding environment. Major parts of biofilms for bacterial communities are formed by exopolysaccharides, such as colonic acid, alginate, Psl polysaccharide, poly-N-acetyl-glucosamine and vibrio polysaccharide. Other examples of EPSs include amylovoran and stewartan in plant-pathogenic bacteria, as well as industrially used xanthan.
